Hydrogen sulfide biosynthesis in Pandoraea captiosa

Class: Sulfur metabolism. Proteins placed by automatic annotation (unreviewed entries).

Sub-pathway: sulfite from sulfate
Step 1 of 3: sulfate adenylyltransferase (EC 2.7.7.4). Genes: cysD (PCA31118_03409, A0A5E5A8L3)
  sulfate + ATP + H(+) = adenosine 5'-phosphosulfate + diphosphate [RHEA:18133]
Step 1 of 3: sulfate adenylyltransferase (EC 2.7.7.4); adenylyl-sulfate kinase (EC 2.7.1.25). Genes: cysN (PCA31118_03408, A0A5E5AA42)
  sulfate + ATP + H(+) = adenosine 5'-phosphosulfate + diphosphate [RHEA:18133]
  adenosine 5'-phosphosulfate + ATP = 3'-phosphoadenylyl sulfate + ADP + H(+) [RHEA:24152]
